Organism: Pseudomonas deceptionensis. Proteins placed by automatic annotation (unreviewed entries).

Other members. Genes: SAMN04489800_0184 (A0A0J6FY66)

Pathway: nitrate reduction (assimilation) (nitrogen metabolism) in Pseudomonas deceptionensis.
